# Fatty acid biosynthesis - Micromonas commoda
KEGG pathway mis00061
Organism: Micromonas commoda (Eukaryotes > Plants > Green algae > Mamiellophyceae)
Genes are placed on KEGG's reference pathway by orthology. The organism may not use every step.
Class: Metabolism > Lipid metabolism

[Fatty acid biosynthesis, elongation (module M00083, complete in this genome)]
1. Acetyl-[acyl-carrier protein] + Malonyl-[acyl-carrier protein] => Acetoacetyl-[acp]. Acetyl-[acyl-carrier protein] + Malonyl-[acyl-carrier protein] <=> Acetoacetyl-[acp] + CO2 + Acyl-carrier protein (R04355, EC 2.3.1.179). Catalysed by 3-oxoacyl-[acyl-carrier-protein] synthase II: MICPUN_107159, KAS1 (MICPUN_107432), MICPUN_62746, MICPUN_98127.
2. Acetoacetyl-[acp] <=> (3R)-3-Hydroxybutanoyl-[acyl-carrier protein]. (3R)-3-Hydroxybutanoyl-[acyl-carrier protein] + NADP+ <=> Acetoacetyl-[acp] + NADPH + H+ (R04533, EC 1.1.1.100). Catalysed by 3-oxoacyl-[acyl-carrier protein] reductase: MICPUN_113389.
3. (3R)-3-Hydroxybutanoyl-[acyl-carrier protein] <=> But-2-enoyl-[acyl-carrier protein]. (3R)-3-Hydroxybutanoyl-[acyl-carrier protein] <=> But-2-enoyl-[acyl-carrier protein] + H2O (R04428, EC 4.2.1.59). Catalysed by 3-hydroxyacyl-[acyl-carrier-protein] dehydratase: MICPUN_107832.
4. But-2-enoyl-[acyl-carrier protein] <=> Butyryl-[acp]. Butyryl-[acp] + NAD+ <=> But-2-enoyl-[acyl-carrier protein] + NADH + H+ (R04429, EC 1.3.1.9). Catalysed by enoyl-[acyl-carrier protein] reductase I: MICPUN_94478. Alternatively: Butyryl-[acp] + NADP+ <=> But-2-enoyl-[acyl-carrier protein] + NADPH + H+ (R04430, EC 1.3.1.10, 1.3.1.-). Catalysed by enoyl-[acyl-carrier protein] reductase I: MICPUN_94478; mitochondrial enoyl-[acyl-carrier protein] reductase / trans-2-enoyl-CoA reductase: MICPUN_102855, MICPUN_57731.
5. Butyryl-[acp] + Malonyl-[acyl-carrier protein] => 3-Oxohexanoyl-[acp]. Butyryl-[acp] + Malonyl-[acyl-carrier protein] <=> 3-Oxohexanoyl-[acp] + CO2 + Acyl-carrier protein (R04952, EC 2.3.1.179). Catalysed by 3-oxoacyl-[acyl-carrier-protein] synthase II: MICPUN_107159, KAS1, MICPUN_62746, MICPUN_98127.
6. 3-Oxohexanoyl-[acp] <=> (3R)-3-Hydroxyhexanoyl-[acyl-carrier protein]. (3R)-3-Hydroxyhexanoyl-[acyl-carrier protein] + NADP+ <=> 3-Oxohexanoyl-[acp] + NADPH + H+ (R04953, EC 1.1.1.100). Catalysed by 3-oxoacyl-[acyl-carrier protein] reductase: MICPUN_113389.
7. (3R)-3-Hydroxyhexanoyl-[acyl-carrier protein] <=> trans-Hex-2-enoyl-[acp]. (3R)-3-Hydroxyhexanoyl-[acyl-carrier protein] <=> trans-Hex-2-enoyl-[acp] + H2O (R04954, EC 4.2.1.59). Catalysed by 3-hydroxyacyl-[acyl-carrier-protein] dehydratase: MICPUN_107832.
8. trans-Hex-2-enoyl-[acp] <=> Hexanoyl-[acp]. Hexanoyl-[acp] + NAD+ <=> trans-Hex-2-enoyl-[acp] + NADH + H+ (R04955, EC 1.3.1.9). Catalysed by enoyl-[acyl-carrier protein] reductase I: MICPUN_94478. Alternatively: Hexanoyl-[acp] + NADP+ <=> trans-Hex-2-enoyl-[acp] + NADPH + H+ (R04956, EC 1.3.1.10, 1.3.1.-). Catalysed by enoyl-[acyl-carrier protein] reductase I: MICPUN_94478; mitochondrial enoyl-[acyl-carrier protein] reductase / trans-2-enoyl-CoA reductase: MICPUN_102855, MICPUN_57731.
9. Hexanoyl-[acp] + Malonyl-[acyl-carrier protein] => 3-Oxooctanoyl-[acp]. Hexanoyl-[acp] + Malonyl-[acyl-carrier protein] <=> 3-Oxooctanoyl-[acp] + CO2 + Acyl-carrier protein (R04957, EC 2.3.1.179). Catalysed by 3-oxoacyl-[acyl-carrier-protein] synthase II: MICPUN_107159, KAS1, MICPUN_62746, MICPUN_98127.
10. 3-Oxooctanoyl-[acp] <=> (3R)-3-Hydroxyoctanoyl-[acyl-carrier protein]. (3R)-3-Hydroxyoctanoyl-[acyl-carrier protein] + NADP+ <=> 3-Oxooctanoyl-[acp] + NADPH + H+ (R04536, EC 1.1.1.100). Catalysed by 3-oxoacyl-[acyl-carrier protein] reductase: MICPUN_113389.
11. (3R)-3-Hydroxyoctanoyl-[acyl-carrier protein] <=> trans-Oct-2-enoyl-[acp]. (3R)-3-Hydroxyoctanoyl-[acyl-carrier protein] <=> trans-Oct-2-enoyl-[acp] + H2O (R04537, EC 4.2.1.59). Catalysed by 3-hydroxyacyl-[acyl-carrier-protein] dehydratase: MICPUN_107832.
12. trans-Oct-2-enoyl-[acp] <=> Octanoyl-[acp]. Octanoyl-[acp] + NAD+ <=> trans-Oct-2-enoyl-[acp] + NADH + H+ (R04958, EC 1.3.1.9). Catalysed by enoyl-[acyl-carrier protein] reductase I: MICPUN_94478. Alternatively: Octanoyl-[acp] + NADP+ <=> trans-Oct-2-enoyl-[acp] + NADPH + H+ (R04959, EC 1.3.1.10, 1.3.1.-). Catalysed by enoyl-[acyl-carrier protein] reductase I: MICPUN_94478; mitochondrial enoyl-[acyl-carrier protein] reductase / trans-2-enoyl-CoA reductase: MICPUN_102855, MICPUN_57731.
13. Octanoyl-[acp] + Malonyl-[acyl-carrier protein] => 3-Oxodecanoyl-[acp]. Octanoyl-[acp] + Malonyl-[acyl-carrier protein] <=> 3-Oxodecanoyl-[acp] + CO2 + Acyl-carrier protein (R04960, EC 2.3.1.179). Catalysed by 3-oxoacyl-[acyl-carrier-protein] synthase II: MICPUN_107159, KAS1, MICPUN_62746, MICPUN_98127.
14. 3-Oxodecanoyl-[acp] <=> (3R)-3-Hydroxydecanoyl-[acyl-carrier protein]. (3R)-3-Hydroxydecanoyl-[acyl-carrier protein] + NADP+ <=> 3-Oxodecanoyl-[acp] + NADPH (R04534, EC 1.1.1.100). Catalysed by 3-oxoacyl-[acyl-carrier protein] reductase: MICPUN_113389.
15. (3R)-3-Hydroxydecanoyl-[acyl-carrier protein] <=> trans-Dec-2-enoyl-[acp]. (3R)-3-Hydroxydecanoyl-[acyl-carrier protein] <=> trans-Dec-2-enoyl-[acp] + H2O (R04535, EC 4.2.1.59). Catalysed by 3-hydroxyacyl-[acyl-carrier-protein] dehydratase: MICPUN_107832.
16. trans-Dec-2-enoyl-[acp] <=> Decanoyl-[acp]. Decanoyl-[acp] + NAD+ <=> trans-Dec-2-enoyl-[acp] + NADH + H+ (R04961, EC 1.3.1.9). Catalysed by enoyl-[acyl-carrier protein] reductase I: MICPUN_94478. Alternatively: Decanoyl-[acp] + NADP+ <=> trans-Dec-2-enoyl-[acp] + NADPH + H+ (R04962, EC 1.3.1.10, 1.3.1.-). Catalysed by enoyl-[acyl-carrier protein] reductase I: MICPUN_94478; mitochondrial enoyl-[acyl-carrier protein] reductase / trans-2-enoyl-CoA reductase: MICPUN_102855, MICPUN_57731.
17. Decanoyl-[acp] + Malonyl-[acyl-carrier protein] => 3-Oxododecanoyl-[acp]. Decanoyl-[acp] + Malonyl-[acyl-carrier protein] <=> 3-Oxododecanoyl-[acp] + CO2 + Acyl-carrier protein (R04963, EC 2.3.1.179). Catalysed by 3-oxoacyl-[acyl-carrier-protein] synthase II: MICPUN_107159, KAS1, MICPUN_62746, MICPUN_98127.
18. 3-Oxododecanoyl-[acp] <=> (3R)-3-Hydroxydodecanoyl-[acyl-carrier protein]. (3R)-3-Hydroxydodecanoyl-[acyl-carrier protein] + NADP+ <=> 3-Oxododecanoyl-[acp] + NADPH + H+ (R04964, EC 1.1.1.100). Catalysed by 3-oxoacyl-[acyl-carrier protein] reductase: MICPUN_113389.
19. (3R)-3-Hydroxydodecanoyl-[acyl-carrier protein] <=> trans-Dodec-2-enoyl-[acp]. (3R)-3-Hydroxydodecanoyl-[acyl-carrier protein] <=> trans-Dodec-2-enoyl-[acp] + H2O (R04965, EC 4.2.1.59). Catalysed by 3-hydroxyacyl-[acyl-carrier-protein] dehydratase: MICPUN_107832.
20. trans-Dodec-2-enoyl-[acp] <=> Dodecanoyl-[acyl-carrier protein]. Dodecanoyl-[acyl-carrier protein] + NAD+ <=> trans-Dodec-2-enoyl-[acp] + NADH + H+ (R04724, EC 1.3.1.9). Catalysed by enoyl-[acyl-carrier protein] reductase I: MICPUN_94478. Alternatively: Dodecanoyl-[acyl-carrier protein] + NADP+ <=> trans-Dodec-2-enoyl-[acp] + NADPH + H+ (R04725, EC 1.3.1.10, 1.3.1.-). Catalysed by enoyl-[acyl-carrier protein] reductase I: MICPUN_94478; mitochondrial enoyl-[acyl-carrier protein] reductase / trans-2-enoyl-CoA reductase: MICPUN_102855, MICPUN_57731.
21. Dodecanoyl-[acyl-carrier protein] + Malonyl-[acyl-carrier protein] => 3-Oxotetradecanoyl-[acp]. Dodecanoyl-[acyl-carrier protein] + Malonyl-[acyl-carrier protein] <=> 3-Oxotetradecanoyl-[acp] + CO2 + Acyl-carrier protein (R04726, EC 2.3.1.179). Catalysed by 3-oxoacyl-[acyl-carrier-protein] synthase II: MICPUN_107159, KAS1, MICPUN_62746, MICPUN_98127.
22. 3-Oxotetradecanoyl-[acp] <=> (3R)-3-Hydroxytetradecanoyl-[acyl-carrier protein]. (3R)-3-Hydroxytetradecanoyl-[acyl-carrier protein] + NADP+ <=> 3-Oxotetradecanoyl-[acp] + NADPH + H+ (R04566, EC 1.1.1.100). Catalysed by 3-oxoacyl-[acyl-carrier protein] reductase: MICPUN_113389.
23. (3R)-3-Hydroxytetradecanoyl-[acyl-carrier protein] <=> trans-Tetradec-2-enoyl-[acp]. (3R)-3-Hydroxytetradecanoyl-[acyl-carrier protein] <=> trans-Tetradec-2-enoyl-[acp] + H2O (R04568, EC 4.2.1.59). Catalysed by 3-hydroxyacyl-[acyl-carrier-protein] dehydratase: MICPUN_107832.
24. trans-Tetradec-2-enoyl-[acp] <=> Tetradecanoyl-[acp]. Tetradecanoyl-[acp] + NAD+ <=> trans-Tetradec-2-enoyl-[acp] + NADH + H+ (R04966, EC 1.3.1.9). Catalysed by enoyl-[acyl-carrier protein] reductase I: MICPUN_94478. Alternatively: Tetradecanoyl-[acp] + NADP+ <=> trans-Tetradec-2-enoyl-[acp] + NADPH + H+ (R04967, EC 1.3.1.10, 1.3.1.-). Catalysed by enoyl-[acyl-carrier protein] reductase I: MICPUN_94478; mitochondrial enoyl-[acyl-carrier protein] reductase / trans-2-enoyl-CoA reductase: MICPUN_102855, MICPUN_57731.
25. Tetradecanoyl-[acp] + Malonyl-[acyl-carrier protein] => 3-Oxohexadecanoyl-[acp]. Tetradecanoyl-[acp] + Malonyl-[acyl-carrier protein] <=> 3-Oxohexadecanoyl-[acp] + CO2 + Acyl-carrier protein (R04968, EC 2.3.1.179). Catalysed by 3-oxoacyl-[acyl-carrier-protein] synthase II: MICPUN_107159, KAS1, MICPUN_62746, MICPUN_98127.
26. 3-Oxohexadecanoyl-[acp] <=> (3R)-3-Hydroxypalmitoyl-[acyl-carrier protein]. (3R)-3-Hydroxypalmitoyl-[acyl-carrier protein] + NADP+ <=> 3-Oxohexadecanoyl-[acp] + NADPH + H+ (R04543, EC 1.1.1.100). Catalysed by 3-oxoacyl-[acyl-carrier protein] reductase: MICPUN_113389.
27. (3R)-3-Hydroxypalmitoyl-[acyl-carrier protein] <=> trans-Hexadec-2-enoyl-[acp]. (3R)-3-Hydroxypalmitoyl-[acyl-carrier protein] <=> trans-Hexadec-2-enoyl-[acp] + H2O (R04544, EC 4.2.1.59). Catalysed by 3-hydroxyacyl-[acyl-carrier-protein] dehydratase: MICPUN_107832.
28. trans-Hexadec-2-enoyl-[acp] <=> Hexadecanoyl-[acp]. Hexadecanoyl-[acp] + NAD+ <=> trans-Hexadec-2-enoyl-[acp] + NADH + H+ (R04969, EC 1.3.1.9). Catalysed by enoyl-[acyl-carrier protein] reductase I: MICPUN_94478. Alternatively: Hexadecanoyl-[acp] + NADP+ <=> trans-Hexadec-2-enoyl-[acp] + NADPH + H+ (R04970, EC 1.3.1.10, 1.3.1.-). Catalysed by enoyl-[acyl-carrier protein] reductase I: MICPUN_94478; mitochondrial enoyl-[acyl-carrier protein] reductase / trans-2-enoyl-CoA reductase: MICPUN_102855, MICPUN_57731.

[Fatty acid biosynthesis, initiation (module M00082, complete in this genome)]
1. Acetyl-CoA <=> Malonyl-CoA. ATP + Acetyl-CoA + HCO3- <=> ADP + Orthophosphate + Malonyl-CoA (R00742, EC 6.4.1.2). Catalysed by acetyl-CoA carboxylase / biotin carboxylase 2: MICPUN_104872; acetyl-CoA carboxylase / biotin carboxylase 1: MICPUN_113382.
2. Malonyl-CoA => Malonyl-[acyl-carrier protein]. Malonyl-CoA + Acyl-carrier protein <=> CoA + Malonyl-[acyl-carrier protein] (R01626, EC 2.3.1.39). Catalysed by [acyl-carrier-protein] S-malonyltransferase: FABD (MICPUN_113164), MICPUN_86044.
3. From the substrate of step 1: Acetyl-CoA => Acetyl-[acyl-carrier protein]. Reaction R01624. No gene is listed for this step.
4. Acetyl-[acyl-carrier protein] + Malonyl-[acyl-carrier protein] => Acetoacetyl-[acp]. Reaction R04355 (MICPUN_107159, KAS1, MICPUN_62746, MICPUN_98127), as in step 1 of module M00083.
* Alternative to steps 3-4: Acetyl-CoA + Malonyl-[acyl-carrier protein] => Acetoacetyl-[acp]. Acetyl-CoA + Malonyl-[acyl-carrier protein] <=> Acetoacetyl-[acp] + CoA + CO2 (R10707, EC 2.3.1.180). Catalysed by 3-oxoacyl-[acyl-carrier-protein] synthase III: MICPUN_109209.

[Further reactions]
* Hexadecanoic acid => Palmitoyl-CoA. ATP + Hexadecanoic acid + CoA <=> AMP + Palmitoyl-CoA + Diphosphate (R01280, EC 6.2.1.3). Catalysed by long-chain-fatty-acid---CoA ligase: MICPUN_97670; long-chain-fatty-acid---CoA ligase: MICPUN_108368.
* Acyl-[acyl-carrier protein] + Malonyl-[acyl-carrier protein] => 3-Oxoacyl-[acyl-carrier protein]. Acyl-[acyl-carrier protein] + Malonyl-[acyl-carrier protein] <=> 3-Oxoacyl-[acyl-carrier protein] + CO2 + Acyl-carrier protein (R02768, EC 2.3.1.179). Catalysed by 3-oxoacyl-[acyl-carrier-protein] synthase II: MICPUN_107159, KAS1, MICPUN_62746, MICPUN_98127.
* 3-Oxoacyl-[acyl-carrier protein] <=> (3R)-3-Hydroxyacyl-[acyl-carrier protein]. (3R)-3-Hydroxyacyl-[acyl-carrier protein] + NADP+ <=> 3-Oxoacyl-[acyl-carrier protein] + NADPH + H+ (R02767, EC 1.1.1.100). Catalysed by 3-oxoacyl-[acyl-carrier protein] reductase: MICPUN_113389.
* (3R)-3-Hydroxyacyl-[acyl-carrier protein] <=> trans-2,3-Dehydroacyl-[acyl-carrier protein]. (3R)-3-Hydroxyacyl-[acyl-carrier protein] <=> trans-2,3-Dehydroacyl-[acyl-carrier protein] + H2O (R10208, EC 4.2.1.59). Catalysed by 3-hydroxyacyl-[acyl-carrier-protein] dehydratase: MICPUN_107832.
* trans-2,3-Dehydroacyl-[acyl-carrier protein] <=> Acyl-[acyl-carrier protein]. Acyl-[acyl-carrier protein] + NAD+ <=> trans-2,3-Dehydroacyl-[acyl-carrier protein] + NADH + H+ (R01403, EC 1.3.1.9). Catalysed by enoyl-[acyl-carrier protein] reductase I: MICPUN_94478.
* trans-2,3-Dehydroacyl-[acyl-carrier protein] <=> Acyl-[acyl-carrier protein]. Acyl-[acyl-carrier protein] + NADP+ <=> trans-2,3-Dehydroacyl-[acyl-carrier protein] + NADPH + H+ (R01404, EC 1.3.1.10, 1.3.1.-). Catalysed by enoyl-[acyl-carrier protein] reductase I: MICPUN_94478; mitochondrial enoyl-[acyl-carrier protein] reductase / trans-2-enoyl-CoA reductase: MICPUN_102855, MICPUN_57731.
* Hexadecanoyl-[acp] + Malonyl-[acyl-carrier protein] => 3-Oxostearoyl-[acp]. Hexadecanoyl-[acp] + Malonyl-[acyl-carrier protein] <=> 3-Oxostearoyl-[acp] + Acyl-carrier protein + CO2 (R07762, EC 2.3.1.179). Catalysed by 3-oxoacyl-[acyl-carrier-protein] synthase II: MICPUN_107159, KAS1, MICPUN_62746, MICPUN_98127.
* 3-Oxostearoyl-[acp] <=> (3R)-3-Hydroxyoctadecanoyl-[acyl-carrier protein]. 3-Oxostearoyl-[acp] + NADPH + H+ <=> (3R)-3-Hydroxyoctadecanoyl-[acyl-carrier protein] + NADP+ (R07763, EC 1.1.1.100). Catalysed by 3-oxoacyl-[acyl-carrier protein] reductase: MICPUN_113389.
* (3R)-3-Hydroxyoctadecanoyl-[acyl-carrier protein] <=> (2E)-Octadecenoyl-[acp]. (3R)-3-Hydroxyoctadecanoyl-[acyl-carrier protein] <=> (2E)-Octadecenoyl-[acp] + H2O (R07764, EC 2.3.1.-, 4.2.1.-). Catalysed by 3-hydroxyacyl-[acyl-carrier-protein] dehydratase: MICPUN_107832.
* (2E)-Octadecenoyl-[acp] <=> Octadecanoyl-[acyl-carrier protein]. (2E)-Octadecenoyl-[acp] + NADH + H+ <=> Octadecanoyl-[acyl-carrier protein] + NAD+ (R07765, EC 1.3.1.9). Catalysed by enoyl-[acyl-carrier protein] reductase I: MICPUN_94478.
* Octadecanoyl-[acyl-carrier protein] => Oleoyl-[acyl-carrier protein]. Octadecanoyl-[acyl-carrier protein] + 2 Reduced ferredoxin + Oxygen + 2 H+ <=> Oleoyl-[acyl-carrier protein] + 2 Oxidized ferredoxin + 2 H2O (R03370, EC 1.14.19.2). Catalysed by acyl-[acyl-carrier protein] desaturase: MICPUN_107145.
* Oleoyl-[acyl-carrier protein] => (9Z)-Octadecenoic acid. Oleoyl-[acyl-carrier protein] + H2O <=> Acyl-carrier protein + (9Z)-Octadecenoic acid (R02814, EC 3.1.2.14). Catalysed by fatty acyl-ACP thioesterase A: MICPUN_71325.
* Octadecanoyl-[acyl-carrier protein] => Octadecanoic acid. Octadecanoyl-[acyl-carrier protein] + H2O <=> Acyl-carrier protein + Octadecanoic acid (R08163, EC 3.1.2.14). Catalysed by fatty acyl-ACP thioesterase A: MICPUN_71325.
* Hexadecanoyl-[acp] => Hexadecenoyl-[acyl-carrier protein]. Hexadecanoyl-[acp] + 2 Reduced ferredoxin + Oxygen + 2 H+ <=> Hexadecenoyl-[acyl-carrier protein] + 2 Oxidized ferredoxin + 2 H2O (R08161, EC 1.14.19.2). Catalysed by acyl-[acyl-carrier protein] desaturase: MICPUN_107145.
* Hexadecenoyl-[acyl-carrier protein] => (9Z)-Hexadecenoic acid. Hexadecenoyl-[acyl-carrier protein] + H2O <=> Acyl-carrier protein + (9Z)-Hexadecenoic acid (R08162, EC 3.1.2.14). Catalysed by fatty acyl-ACP thioesterase A: MICPUN_71325.
* Long-chain fatty acid => Long-chain acyl-CoA. ATP + Long-chain fatty acid + CoA <=> AMP + Diphosphate + Long-chain acyl-CoA (R00390, EC 6.2.1.3). Catalysed by long-chain-fatty-acid---CoA ligase: MICPUN_97670; long-chain-fatty-acid---CoA ligase: MICPUN_108368.
* Malonate => Malonyl-CoA. ATP + Malonate + CoA <=> AMP + Diphosphate + Malonyl-CoA (R12300, EC 6.2.1.76, 6.2.1.-). Catalysed by malonyl-CoA/methylmalonyl-CoA synthetase: MICPUN_59981, MICPUN_98438.
* Long-chain acyl-[acyl-carrier protein] => Long-chain fatty acid. Long-chain acyl-[acyl-carrier protein] + H2O <=> Acyl-carrier protein + Long-chain fatty acid (R12329, EC 3.1.2.14). Catalysed by fatty acyl-ACP thioesterase A: MICPUN_71325.

[Other genes on the map]
* MICPUN_57396: acyl carrier protein 1 [K03955]

[Compounds on the reference map, across all species]
Acetyl-CoA; Malonyl-CoA; Palmitoyl-CoA; Acyl-[acyl-carrier protein]; Acyl-carrier protein; Hexadecanoic acid; Malonate; Long-chain fatty acid; 3-Oxoacyl-[acyl-carrier protein]; trans-2,3-Dehydroacyl-[acyl-carrier protein]; (9Z)-Octadecenoic acid; Oleoyl-[acyl-carrier protein]; Malonyl-[acyl-carrier protein]; (3R)-3-Hydroxyacyl-[acyl-carrier protein]; Octadecanoic acid; Decanoic acid; Dodecanoic acid; Long-chain acyl-CoA; Acetyl-[acyl-carrier protein]; Octadecanoyl-[acyl-carrier protein]; cis-Dec-3-enoyl-[acp]; But-2-enoyl-[acyl-carrier protein]; (3R)-3-Hydroxybutanoyl-[acyl-carrier protein]; (3R)-3-Hydroxydecanoyl-[acyl-carrier protein]; (3R)-3-Hydroxyoctanoyl-[acyl-carrier protein]; (3R)-3-Hydroxypalmitoyl-[acyl-carrier protein]; (3R)-3-Hydroxytetradecanoyl-[acyl-carrier protein]; Dodecanoyl-[acyl-carrier protein]; Acetoacetyl-[acp]; Butyryl-[acp]; 3-Oxohexanoyl-[acp]; (3R)-3-Hydroxyhexanoyl-[acyl-carrier protein]; trans-Hex-2-enoyl-[acp]; Hexanoyl-[acp]; 3-Oxooctanoyl-[acp]; trans-Oct-2-enoyl-[acp]; Octanoyl-[acp]; 3-Oxodecanoyl-[acp]; trans-Dec-2-enoyl-[acp]; Decanoyl-[acp]; 3-Oxododecanoyl-[acp]; (3R)-3-Hydroxydodecanoyl-[acyl-carrier protein]; trans-Dodec-2-enoyl-[acp]; 3-Oxotetradecanoyl-[acp]; trans-Tetradec-2-enoyl-[acp]; Tetradecanoyl-[acp]; 3-Oxohexadecanoyl-[acp]; trans-Hexadec-2-enoyl-[acp]; Hexadecanoyl-[acp]; Octanoic acid; Tetradecanoic acid; (9Z)-Hexadecenoic acid; 3-Oxostearoyl-[acp]; (3R)-3-Hydroxyoctadecanoyl-[acyl-carrier protein]; (2E)-Octadecenoyl-[acp]; Hexadecenoyl-[acyl-carrier protein]; Long-chain acyl-[acyl-carrier protein]; n-7 Unsaturated acyl-[acyl-carrier protein]

[Modules complete in this genome]
* beta-Oxidation, acyl-CoA synthesis (M00086)
* Fatty acid biosynthesis, initiation (M00082)
* Fatty acid biosynthesis, elongation (M00083)

[Related pathways]
* Citrate cycle (TCA cycle); Fatty acid elongation; Fatty acid degradation; beta-Alanine metabolism; Glycerolipid metabolism; Glycerophospholipid metabolism; Pyruvate metabolism; Lipoic acid metabolism
